EMBL GEMs Streptacidiphilus albus JL83: Amino acids and related molecules
Organism: Streptacidiphilus albus JL83
3 reactions and 1 gene.
The model file names no subsystems; reactions are grouped by the subsystem or pathway that their identifiers have in BiGG, VMH, KEGG or MetaCyc, so a group may be only a fragment of its pathway.

1. Dihydroxy acid dehydratase  2 3 dihydroxy 3 methylpentanoate
   (R)-2,3-Dihydroxy-3-methylpentanoate -> H2O + R 2 Oxo 3 methylpentanoate  (cytosol)

2. Isoleucine dehydrogenase, EC 1.4.1.20, 1.4.1.9
   H2O + L-Isoleucine + NAD+ <-> H+ + NADH + Ammonium + R 2 Oxo 3 methylpentanoate  (cytosol)
   Genes: WP_034089244.1

3. 5 deoxyribos 5 ylhomocysteinase, EC 4.4.1.21
   H2O + S-Ribosyl-L-homocysteine -> L-Homocysteine + D-Ribose  (cytosol)